L-histidine degradation into L-glutamate in Lysinibacillus macroides

Class: Amino-acid degradation. Proteins placed by automatic annotation (unreviewed entries).

Sub-pathway: N-formimidoyl-L-glutamate from L-histidine
Step 1 of 3: histidine ammonia-lyase (EC 4.3.1.3). Genes: ADM90_02285 (A0A0M9DM68)
  L-histidine = trans-urocanate + NH4(+) [RHEA:21232]
Step 2 of 3: urocanate hydratase (EC 4.2.1.49). Genes: hutU (ADM90_02280, A0A0M9DLA4)
  4-imidazolone-5-propanoate = trans-urocanate + H2O [RHEA:13101]
Step 3 of 3: imidazolonepropionase (EC 3.5.2.7). Genes: hutI (ADM90_02275, A0A0N0CWX7)
  4-imidazolone-5-propanoate + H2O = N-formimidoyl-L-glutamate [RHEA:23660]

Sub-pathway: L-glutamate from N-formimidoyl-L-glutamate (hydrolase route)
Step 1 of 1: formimidoylglutamase (EC 3.5.3.8). Genes: hutG (ADM90_14020, A0A0N0CVB4)
  N-formimidoyl-L-glutamate + H2O = formamide + L-glutamate [RHEA:22492]
